Tricarboxylic acid cycle in Stieleria maiorica

Class: Carbohydrate metabolism. Proteins placed by automatic annotation (unreviewed entries).

Sub-pathway: (S)-malate from fumarate
Step 1 of 1: fumarate hydratase (EC 4.2.1.2). Genes: fumC (Mal15_20910, A0A5B9MEN4)
  (S)-malate = fumarate + H2O [RHEA:12460]

Sub-pathway: isocitrate from oxaloacetate
Step 1 of 2: citrate synthase (unknown stereospecificity) (EC 2.3.3.16); citrate (Si)-synthase (EC 2.3.3.1). Genes: gltA2_1 (Mal15_04780, A0A5B9M8U7), gltA2_2 (Mal15_47640, A0A5B9MHD3)
  oxaloacetate + acetyl-CoA + H2O = citrate + CoA + H(+) [RHEA:16845]
Step 2 of 2: aconitate hydratase (EC 4.2.1.3). Genes: acoA (Mal15_18620, A0A5B9MFC1)
  citrate = D-threo-isocitrate [RHEA:10336]
Step 2 of 2: aconitate hydratase (EC 4.2.1.3); 2-methylisocitrate dehydratase (EC 4.2.1.99). Genes: acn (Mal15_25890, A0A5B9MHH7)
  citrate = D-threo-isocitrate [RHEA:10336]
  (2S,3R)-3-hydroxybutane-1,2,3-tricarboxylate = 2-methyl-cis-aconitate + H2O [RHEA:17941]

Sub-pathway: succinate from succinyl-CoA (ligase route)
Step 1 of 1: succinate--CoA ligase (ADP-forming) (EC 6.2.1.5); succinate--CoA ligase (GDP-forming) (EC 6.2.1.4). Genes: sucD_1 (Mal15_13780, A0A5B9M822), sucC (Mal15_13770, A0A5B9MDK6)
  succinate + ATP + CoA = succinyl-CoA + ADP + phosphate [RHEA:17661]
  GTP + succinate + CoA = succinyl-CoA + GDP + phosphate [RHEA:22120]
